Subunit: TALDO1
Organism: Homo sapiens

Predicted complexes listed under this subunit:
1. GPD1, TALDO1 [hu.MAP]
2. TALDO1, IFIH1 [hu.MAP3]